One subsystem of EMBL GEMs Fischerella thermalis PCC 7521, a genome-scale metabolic model of Fischerella thermalis PCC 7521: 10 reactions and 14 genes.
The model file names no subsystems; reactions are grouped by the subsystem or pathway that their identifiers have in BiGG, VMH, KEGG or MetaCyc, so a group may be only a fragment of its pathway.

- Allantoin + H2O → Allantoate + H+ in the cytosol. Allantoinase (EC 3.5.2.5), encoded by UYK_RS0115385 [WP_009454736_1].
- Cyanate + 3 H+ + Bicarbonate → 2 CO2 + Ammonium in the cytosol. Cyanate aminohydrolase (EC 4.2.1.104), encoded by cynS [WP_009454577_1].
- 2-Oxoglutarate + L-Glutamine + 2 H+ + 2 Reduced ferredoxin → 2 L-Glutamate + 2 Oxidized ferredoxin in the cytosol. L-glutamate ferredoxin oxidoreductase (EC 1.4.7.1), encoded by UYK_RS0109180 [WP_009456033_1].
- CO2 + 5,10-Methylenetetrahydrofolate + NADH + Ammonium → Glycine + NAD+ + 5,6,7,8-Tetrahydrofolate in the cytosol. GLYCL 2 (EC 2.1.2.10), encoded by gcvT [WP_009457619_1].
- 2 H+ + Nitrate + 2 Reduced ferredoxin → H2O + Nitrite + 2 Oxidized ferredoxin in the cytosol. Ferredoxin-nitrate reductase (EC 1.7.7.2), encoded by UYK_RS0116595 [WP_016871796_1].
- 8 H+ + Nitrite + 6 Reduced ferredoxin → 2 H2O + Ammonium + 6 Oxidized ferredoxin in the cytosol. Ferredoxin-Nitrite Reductase (EC 1.7.7.1), encoded by UYK_RS0116575 [WP_016871793_1].
- 16 ATP + 16 H2O + 4 Ferredoxin (reduced form 4:2) + Nitrogen → 16 ADP + 6 H+ + H2 + 2 Ammonium + 16 Phosphate + 4 Ferredoxin (oxidized form 4:2) in the cytosol. Nitrogenase, encoded by fdxB [WP_009454789_1] and nifX [WP_009459210_1] and nifE [WP_009459212_1] and nifK [WP_009459214_1] and nifD [WP_009459215_1] and WP_009459216.1 and nifB [WP_016871834_1].
- 3 Ubiquinol-8 [cytosol] + 2 H+ [periplasm] + Nitrite [periplasm] → 3 Ubiquinone-8 [cytosol] + 2 H2O [periplasm] + Ammonium [periplasm]. Nitrite Reductase (Ubiquinole-8, periplasm), no gene assigned.
- 3 Menaquinol 8 [cytosol] + 2 H+ [periplasm] + Nitrite [periplasm] → 3 Menaquinone 8 [cytosol] + 2 H2O [periplasm] + Ammonium [periplasm]. Nitrite Reductase (Menaquinole-8, periplasm), no gene assigned.
- 2 H+ + H2O + (-)-Ureidoglycolate → CO2 + Glyoxylate + 2 Ammonium in the cytosol. Ureidoglycolate hydrolase (EC 3.5.3.19), encoded by UYK_RS0100020 [WP_009460325_1].

Subsystem: Nitrogen metabolism